# Sulfur relay system - Vagococcus xieshaowenii
KEGG pathway vac04122
Organism: Vagococcus xieshaowenii (Prokaryotes > Bacteria > Bacilli > Vagococcus)
Derived from the reference map by orthology, which does not show that the pathway is active here.
Only part of this genome's gene assignments is listed here.
Class: Genetic Information Processing > Folding, sorting and degradation

## Genes
mnmA (E4Z98_05975): tRNA-uridine 2-sulfurtransferase [K00566; EC 2.8.1.13]
thiI (E4Z98_01485): tRNA uracil 4-sulfurtransferase [K03151; EC 2.8.1.4]
